Glutamine biosynthesis in Methylacidiphilum infernorum V4

Genome GCF_000019665.1 (Verrucomicrobiota); 6 of 6 orthologous groups present.

- GdhA, Glutamate dehydrogenase (COG0334; EC 1.4.1.2;EC 1.4.1.4): MINF_RS07785 (WP_048810271.1, 418 aa)
- GlnA, Glutamine synthetase (COG0174; EC 6.3.1.2): MINF_RS05360 (WP_187146980.1, 477 aa)
- GltB1, Glutamate synthase domain 1 (COG0067; EC 1.4.1.13): MINF_RS10045 (WP_012464615.1, 1517 aa)
- GltB2, Glutamate synthase domain 2 (COG0069; EC 1.4.1.13): MINF_RS10045 (WP_012464615.1, 1517 aa)
- GltB3, Glutamate synthase domain 3 (COG0070; EC 1.4.1.13): MINF_RS10045 (WP_012464615.1, 1517 aa)
- GltD, NADPH-dependent glutamate synthase small chain (COG0493; EC 1.4.1.13): MINF_RS02765 (WP_148205103.1, 437 aa)
